Organism: Solanum lycopersicum
Source: MapMan bin assignment (PLAZA 5.0)

Genes assigned to this bin (1):
- Solyc00g052430.2

MapMan bin: Cellular respiration > oxidative phosphorylation > cytochrome c > CCM cytochrome c maturation system (system I) > apocytochrome-heme assembly complex > component CcmFc
Identifier: 2.4.4.2.3.1
Parent bin: Cellular respiration > oxidative phosphorylation > cytochrome c > CCM cytochrome c maturation system (system I) > apocytochrome-heme assembly complex
